Organism: Zoysia japonica ssp. nagirizaki
Source: MapMan bin assignment (PLAZA 5.0)

Genes assigned to this bin (6):
Zjn_sc00004.1.g07810.1.sm.mkhc, Zjn_sc00051.1.g00940.1.am.mk, Zjn_sc00013.1.g07250.1.sm.mkhc, Zjn_sc00141.1.g00090.1.sm.mkhc, Zjn_sc00014.1.g07400.1.sm.mkhc, Zjn_sc00023.1.g00820.1.am.mk

MapMan bin: Chromatin organisation > chromatin structure > DNA bridging > linker histone (H1)
Identifier: 12.1.2.1
Parent bin: Chromatin organisation > chromatin structure > DNA bridging
